Organism: Pseudoxanthomonas taiwanensis J19. Proteins placed by automatic annotation (unreviewed entries).

Sub-pathway: FAD from FMN
Step 1 of 1: FAD synthase (EC 2.7.7.2); riboflavin kinase (EC 2.7.1.26). Genes: L613_011300000010 (A0A562E4U2)
  FMN + ATP + H(+) = FAD + diphosphate [RHEA:17237]
  riboflavin + ATP = FMN + ADP + H(+) [RHEA:14357]

Pathway: FAD biosynthesis (cofactor biosynthesis) in Pseudoxanthomonas taiwanensis J19.
